KDO(2)-lipid A biosynthesis in Sphingopyxis bauzanensis

Class: Glycolipid biosynthesis. Proteins placed by automatic annotation (unreviewed entries).

Other members. Genes: acpP (CDQ92_09000, A0A246JVX8)
